Organism: Mus musculus (translated from human by orthology)

Regulation collected from pathway and interaction resources:
1. Nr3c1 (Glucocorticoid receptor) induces transcription of [this gene product] [ExTRI, NTNU.Curated; PMID 22644701]

Target: Nat1
Identifier: P50294
Protein name: Arylamine N-acetyltransferase 1